Carbon fixation pathways in prokaryotes - Flagellimonas cixiensis
KEGG pathway fcx00720
Organism: Flagellimonas cixiensis (Prokaryotes > Bacteria > Bacteroidota > Flagellimonas)
Genes are placed on KEGG's reference pathway by orthology. The organism may not use every step.
Only part of this genome's gene assignments is listed here.
Class: Metabolism > Energy metabolism

Reactions:
  Acetyl-CoA => Malonyl-CoA. ATP + Acetyl-CoA + HCO3- <=> ADP + Orthophosphate + Malonyl-CoA (R00742, EC 6.4.1.2). Catalysed by acetyl-CoA carboxylase, biotin carboxylase subunit: accC (ABT310_06045); acetyl-CoA carboxylase carboxyl transferase subunit beta: accD (ABT310_09790); acetyl-CoA carboxylase biotin carboxyl carrier protein: accB (ABT310_06050).
  Succinate <=> Fumarate. Quinone + Succinate <=> Hydroquinone + Fumarate (R02164, EC 1.3.5.1). Catalysed by succinate dehydrogenase iron-sulfur subunit: ABT310_06745.
  Fumarate <=> (S)-Malate. (S)-Malate <=> Fumarate + H2O (R01082, EC 4.2.1.2). Catalysed by fumarate hydratase, class II: fumC (ABT310_13075).
  Pyruvate => Phosphoenolpyruvate. ATP + Pyruvate + Orthophosphate <=> AMP + Phosphoenolpyruvate + Diphosphate (R00206, EC 2.7.9.1). Catalysed by pyruvate, orthophosphate dikinase: ppdK (ABT310_12190).
  Phosphoenolpyruvate => Oxaloacetate. Orthophosphate + Oxaloacetate <=> H2O + Phosphoenolpyruvate + CO2 (R00345, EC 4.1.1.31). Catalysed by phosphoenolpyruvate carboxylase: ABT310_10250.
  Pyruvate => Oxaloacetate. ATP + Pyruvate + HCO3- <=> ADP + Orthophosphate + Oxaloacetate (R00344, EC 6.4.1.1). Catalysed by pyruvate carboxylase subunit A: accC (ABT310_01115).
  Oxaloacetate => (S)-Malate. (S)-Malate + NAD+ <=> Oxaloacetate + NADH + H+ (R00342, EC 1.1.1.37). Catalysed by malate dehydrogenase: mdh (ABT310_02420).
  Succinate => Succinyl-CoA. ATP + Succinate + CoA <=> ADP + Orthophosphate + Succinyl-CoA (R00405, EC 6.2.1.5). Catalysed by succinyl-CoA synthetase alpha subunit: sucD (ABT310_13530); succinyl-CoA synthetase beta subunit: sucC (ABT310_01665).
  10-Formyltetrahydrofolate => 5,10-Methenyltetrahydrofolate. 5,10-Methenyltetrahydrofolate + H2O <=> 10-Formyltetrahydrofolate + H+ (R01655, EC 3.5.4.9). Catalysed by methylenetetrahydrofolate dehydrogenase (NADP+) / methenyltetrahydrofolate cyclohydrolase: folD (ABT310_02915).
  5,10-Methenyltetrahydrofolate => 5,10-Methylenetetrahydrofolate. 5,10-Methylenetetrahydrofolate + NADP+ <=> 5,10-Methenyltetrahydrofolate + NADPH (R01220, EC 1.5.1.5). Catalysed by methylenetetrahydrofolate dehydrogenase (NADP+) / methenyltetrahydrofolate cyclohydrolase: folD.
  5,10-Methylenetetrahydrofolate => 5-Methyltetrahydrofolate. 5-Methyltetrahydrofolate + NAD+ <=> 5,10-Methylenetetrahydrofolate + NADH + H+ (R07168, EC 1.5.1.54). Catalysed by methylenetetrahydrofolate reductase (NADH): metF (ABT310_09440).
  Acetate => Acetyl-CoA. ATP + Acetate + CoA <=> AMP + Diphosphate + Acetyl-CoA (R00235, EC 6.2.1.1). Catalysed by acetyl-CoA synthetase: acs (ABT310_12740).
